L-arginine biosynthesis in Actinomycetospora corticicola

Class: Amino-acid biosynthesis. Proteins placed by automatic annotation (unreviewed entries).

Sub-pathway: N(2)-acetyl-L-ornithine from L-glutamate
Step 1 of 4: amino-acid N-acetyltransferase (EC 2.3.1.1); glutamate N-acetyltransferase (EC 2.3.1.35). Genes: argJ (BJ983_001866, A0A7Y9DUN9)
  L-glutamate + acetyl-CoA = N-acetyl-L-glutamate + CoA + H(+) [RHEA:24292]
  N(2)-acetyl-L-ornithine + L-glutamate = N-acetyl-L-glutamate + L-ornithine [RHEA:15349]
Step 2 of 4: acetylglutamate kinase (EC 2.7.2.8). Genes: argB (BJ983_001865, A0A7Y9DUI6)
  N-acetyl-L-glutamate + ATP = N-acetyl-L-glutamyl 5-phosphate + ADP [RHEA:14629]
Step 3 of 4: N-acetyl-gamma-glutamyl-phosphate reductase (EC 1.2.1.38). Genes: argC (BJ983_001867, A0A7Y9DUH7)
  N-acetyl-L-glutamate 5-semialdehyde + phosphate + NADP(+) = N-acetyl-L-glutamyl 5-phosphate + NADPH + H(+) [RHEA:21588]
Step 4 of 4: acetylornithine transaminase (EC 2.6.1.11). Genes: argD (BJ983_001864, A0A7Y9DV52)
  N(2)-acetyl-L-ornithine + 2-oxoglutarate = N-acetyl-L-glutamate 5-semialdehyde + L-glutamate [RHEA:18049]

Sub-pathway: carbamoyl phosphate from bicarbonate
Step 1 of 1: carbamoyl-phosphate synthase (glutamine-hydrolyzing) (EC 6.3.5.5). Genes: carA (BJ983_001485, A0A7Y9DTS3)
  hydrogencarbonate + L-glutamine + 2 ATP + H2O = carbamoyl phosphate + L-glutamate + 2 ADP + phosphate + 2 H(+) [RHEA:18633]
  L-glutamine + H2O = L-glutamate + NH4(+) [RHEA:15889]
Step 1 of 1: carbamoyl-phosphate synthase (glutamine-hydrolyzing) (EC 6.3.5.5); carbamoyl-phosphate synthase (ammonia) (EC 6.3.4.16). Genes: carB (BJ983_001486, A0A7Y9DU19)
  hydrogencarbonate + L-glutamine + 2 ATP + H2O = carbamoyl phosphate + L-glutamate + 2 ADP + phosphate + 2 H(+) [RHEA:18633]
  hydrogencarbonate + NH4(+) + 2 ATP = carbamoyl phosphate + 2 ADP + phosphate + 2 H(+) [RHEA:18029]

Sub-pathway: L-arginine from L-ornithine and carbamoyl phosphate
Step 2 of 3: argininosuccinate synthase (EC 6.3.4.5). Genes: argG (BJ983_004366, A0A7Y9DZC1)
  L-citrulline + L-aspartate + ATP = 2-(N(omega)-L-arginino)succinate + AMP + diphosphate + H(+) [RHEA:10932]
Step 3 of 3: argininosuccinate lyase (EC 4.3.2.1). Genes: argH (BJ983_001861, A0A7Y9DUQ6)
  2-(N(omega)-L-arginino)succinate = fumarate + L-arginine [RHEA:24020]

Not placed at a step:
Other members. Genes: argR (BJ983_001862, A0A7Y9DUL9)
